One subsystem of EMBL GEMs Rhodopirellula sallentina SM41, a genome-scale metabolic model of Rhodopirellula sallentina SM41: 11 reactions and 17 genes.
The model file names no subsystems; reactions are grouped by the subsystem or pathway that their identifiers have in BiGG, VMH, KEGG or MetaCyc, so a group may be only a fragment of its pathway.

1. Acetate kinase, EC 2.7.2.15
   Acetate + ATP <=> Acetyl phosphate + ADP  (cytosol)
   Genes: WP_008679110.1 or WP_008684120.1

2. Phosphotransacetylase, EC 2.3.1.8
   Acetyl-CoA + Phosphate <=> Acetyl phosphate + CoA  (cytosol)
   Genes: WP_008684123.1 or WP_008689266.1

3. Acetyl-CoA synthetase, EC 6.2.1.1
   Acetate + ATP + CoA => Acetyl-CoA + AMP + Diphosphate  (cytosol)
   Genes: WP_081613776.1

4. D-Lactaldehyde NAD+ oxidoreductase (glutathione-formylating)
   Reduced glutathione + D-Lactaldehyde + NAD+ <=> H+ + (R)-S-Lactoylglutathione + NADH  (cytosol)

5. Sodium transport out via ABC system, EC 3.6.3.15, 3.6.3.7
   ATP [cytosol] + H2O [cytosol] + Sodium [cytosol] => ADP [cytosol] + H+ [cytosol] + Phosphate [cytosol] + Sodium [extracellular space]
   Genes: WP_008674198.1 and WP_008674200.1

6. Oxaloacetate decarboxylase, EC 4.1.1.3
   H+ + Oxaloacetate => CO2 + Pyruvate  (cytosol)
   Genes: WP_008686677.1 or WP_044301686.1 or WP_044303618.1

7. Pyruvate formate lyase, EC 2.3.1.54
   CoA + Pyruvate => Acetyl-CoA + Formate  (cytosol)
   Genes: WP_008687053.1 or (WP_008687053.1 and WP_008687055.1)

8. Pyruvate flavodoxin oxidoreductase, EC 1.2.7.-, 1.2.7.1
   CoA + H+ + Pyruvate + Flavodoxin (oxidized) - obsolete => Acetyl-CoA + CO2 + Flavodoxin (reduced) - obsolete  (cytosol)
   Genes: WP_008679462.1 and WP_044303010.1

9. Pyruvate synthase
   CoA + 2 Flavodoxin semi oxidized + Pyruvate => Acetyl-CoA + CO2 + 2 Flavodoxin reduced + H+  (cytosol)
   Genes: WP_008673498.1

10. Alcohol dehydrogenase  reverse rxn  acetaldehyde   ethanol, EC 1.1.1.71
   Acetaldehyde + H+ + NADH => Ethanol + NAD+  (cytosol)
   Genes: WP_008680742.1

11. Alcohol dehydrogenase (ethanol), EC 1.1.1.71
   Ethanol + NAD+ <=> Acetaldehyde + H+ + NADH  (cytosol)
   Genes: WP_008680742.1 or WP_085980022.1

Subsystem: Pyruvate metabolism